Organism: Cytobacillus gottheilii 1839, genome GCF_018582665.1 (Bacilli); 4 of 24 orthologous groups of one pathway present.

- CysG, Uroporphyrinogen-III C-methyltransferase (COG0007; EC 2.1.1.107): J1899_RS04400 (WP_246586581.1, 483 aa)
- PduO, Cob(II)alamin adenosyltransferase (COG2096; EC 2.5.1.17): J1899_RS01825 (WP_066450742.1, 192 aa), J1899_RS21205 (WP_066442233.1, 175 aa)
- SirB, Sirohydrochlorin ferrochelatase (COG2138; EC 4.99.1.3): J1899_RS04405 (WP_246586675.1, 239 aa)
- CbiZ, Adenosylcobinamide hydrolase (COG1865; EC 3.5.1.90): J1899_RS01820 (WP_214477150.1, 466 aa)
Not found in this genome: CobF (COG2243), CobJ (COG1010), CobM (COG2875), CobK (COG2099), CobL (COG2241), CobL (COG2242), CobH (COG2082), CobB (COG1797), CobN (COG1429), CobT2 (COG4547), BtuR (COG2109), CobQ (COG1492), CbiB (COG1270), CobY (COG2266), CobU (COG2087), CobS (COG0368), CbiK (COG4822), CbiG (COG2073), CbiD (COG1903), CobT (COG2038)

Pathway or system: Cobalamine/B12 biosynthesis.
